Pathway: Streptomycin biosynthesis - Rothia mucilaginosa
KEGG pathway rmu00521
Organism: Rothia mucilaginosa (Prokaryotes > Bacteria > Actinomycetota > Rothia)
The steps and any description are KEGG's general ones. This genome's genes are matched to them by orthology.
Class: Metabolism > Biosynthesis of other secondary metabolites

## dTDP-L-Rha biosynthesis, Glc-1P => dTDP-L-Rha (module M00793, complete in this genome)
Step 1: D-Glucose 1-phosphate => dTDP-glucose. dTTP + D-Glucose 1-phosphate <=> Diphosphate + dTDP-glucose (R02328, EC 2.7.7.24). Catalysed by glucose-1-phosphate thymidylyltransferase: RMDY18_15730.
Step 2: dTDP-glucose => dTDP-4-oxo-6-deoxy-D-glucose. dTDP-glucose <=> dTDP-4-oxo-6-deoxy-D-glucose + H2O (R06513, EC 4.2.1.46). Catalysed by dTDP-glucose 4,6-dehydratase: RMDY18_15720.
Step 3: dTDP-4-oxo-6-deoxy-D-glucose <=> dTDP-4-dehydro-beta-L-rhamnose (R06514, EC 5.1.3.13). Catalysed by dTDP-4-dehydrorhamnose 3,5-epimerase/reductase: RMDY18_15710.
Step 4: dTDP-4-dehydro-beta-L-rhamnose => dTDP-L-rhamnose. dTDP-L-rhamnose + NADP+ <=> dTDP-4-dehydro-beta-L-rhamnose + NADPH + H+ (R02777, EC 1.1.1.133). Catalysed by dTDP-4-dehydrorhamnose 3,5-epimerase/reductase: RMDY18_15710.

## Modules complete in this genome
- dTDP-L-Rha biosynthesis, Glc-1P => dTDP-L-Rha (M00793)
